Organism: Glycine max
Source: MapMan bin assignment (MapMan store resource 533)

Nucleoporin (1):
LOC100778001

Nucleoporin (2):
LOC100800150, LOC100796588

MapMan bin: Protein translocation > nucleus > nuclear pore complex (NPC) > transmembrane ring
Identifier: 23.5.1.4
Parent bin: Protein translocation > nucleus > nuclear pore complex (NPC)
Child terms with annotated genes: Protein translocation > nucleus > nuclear pore complex (NPC) > transmembrane ring > nucleoporin (GP210) (1); Protein translocation > nucleus > nuclear pore complex (NPC) > transmembrane ring > nucleoporin (NDC1) (2)
